Pathway: Homologous recombination - Hippea maritima
KEGG pathway hmr03440
Organism: Hippea maritima (Prokaryotes > Bacteria > Campylobacterota > Hippea)
Genes are placed on KEGG's reference pathway by orthology. The organism may not use every step.
Class: Genetic Information Processing > Replication and repair

Homologous recombination (HR) is essential for the accurate repair of DNA double-strand breaks (DSBs), potentially lethal lesions. HR takes place in the late S-G2 phase of the cell cycle and involves the generation of a single-stranded region of DNA, followed by strand invasion, formation of a Holliday junction, DNA synthesis using the intact strand as a template, branch migration and resolution. It is investigated that RecA/Rad51 family proteins play a central role. The breast cancer susceptibility protein Brca2 and the RecQ helicase BLM (Bloom syndrome mutated) are tumor suppressors that maintain genome integrity, at least in part, through HR.

## Genes
- Hipma_0863: single-stranded-DNA-specific exonuclease RecJ [K07462; EC 3.1.-.-]
- Hipma_1583: single-strand binding protein [K03111]
- Hipma_0680: single-strand binding protein [K03111]
- Hipma_0004: SMC domain protein [K03629]
- Hipma_0592: recombination protein RecR [K06187]
- Hipma_0248: Protein recA [K03553]
- Hipma_0142: Holliday junction ATP-dependent DNA helicase ruvA [K03550]
- Hipma_0257: Holliday junction ATP-dependent DNA helicase ruvB [K03551; EC 5.6.2.4]
- Hipma_0360: crossover junction endodeoxyribonuclease RuvC [K01159; EC 3.1.21.10]
- Hipma_1544: DEAD/DEAH box helicase domain protein [K03655; EC 5.6.2.4]
- Hipma_0658: exodeoxyribonuclease V, alpha subunit [K03581; EC 3.1.11.5]
- Hipma_1402: DNA polymerase III, alpha subunit [K02337; EC 2.7.7.7]
- Hipma_0003: DNA polymerase III, beta subunit [K02338; EC 2.7.7.7]
- Hipma_0594: DNA polymerase III, subunits gamma and tau [K02343; EC 2.7.7.7]
- Hipma_0041: DNA polymerase III delta prime subunit HolB [K02341; EC 2.7.7.7]
- Hipma_0321: primosomal protein N' [K04066; EC 5.6.2.4]
